KBase model GCF_000010085.1: Nicotinate and nicotinamide metabolism
Organism: Sodalis glossinidius str. 'morsitans'
8 reactions and 10 genes.
The model file names no subsystems; reactions are grouped by the subsystem or pathway that their identifiers have in BiGG, VMH, KEGG or MetaCyc, so a group may be only a fragment of its pathway.

reaction | equation | compartment | EC | gene rule | PMID
NADPH:NAD+ oxidoreductase (B-specific) | NAD + NADPH ⇌ NADH + NADP | cytosol | 1.6.1.1, 1.6.1.2, 1.6.1.3 | SGP1_RS19925 or SGP1_RS13155 or SGP1_RS13150 | -
ATP:NAD+ 2'-phosphotransferase | ATP + NAD ⇌ NADP + ADP + H+ | cytosol | 2.7.1.23 | SGP1_RS16285 | -
L-aspartate:oxygen oxidoreductase | O2 + L-Aspartate → H2O2 + H+ + Iminoaspartate | cytosol | 1.4.3.16 | SGP1_RS16250 | -
glycerone phosphate:iminosuccinate alkyltransferase (cyclizing) | Glycerone-phosphate + Iminoaspartate → 2 H2O + Phosphate + Quinolinate | cytosol | 2.5.1.72 | SGP1_RS07590 | -
Nicotinate-nucleotide:pyrophosphate phosphoribosyltransferase (carboxylating) | H+ + PRPP + Quinolinate → CO2 + PPi + Nicotinate ribonucleotide | cytosol | 2.4.2.19 | SGP1_RS04095 | -
ATP:nicotinamide-nucleotide adenylyltransferase | ATP + Nicotinate ribonucleotide ⇌ PPi + Deamido-NAD | cytosol | 2.7.7.1, 2.7.7.18 | SGP1_RS07050 | -
deamido-NAD+:ammonia ligase (AMP-forming) | ATP + NH3 + Deamido-NAD → NAD + PPi + AMP + 2 H+ | cytosol | 6.3.1.5, 6.3.5.1 | SGP1_RS17040 | -
Nicotinate D-ribonucleotide:diphosphate phosphoribosyltransferase | PPi + Nicotinate ribonucleotide ⇌ PRPP + Niacin | cytosol | 2.4.2.11 | SGP1_RS08740 | -

Genes: SGP1_RS07590, SGP1_RS04095, SGP1_RS07050, SGP1_RS19925, SGP1_RS13155, SGP1_RS13150, SGP1_RS08740, SGP1_RS16285, SGP1_RS16250, SGP1_RS17040